One subsystem of KBase model GCF_001477625.1, a genome-scale metabolic model of Paucibacter sp. KCTC 42545: 12 reactions and 8 genes.
The model file names no subsystems; reactions are grouped by the subsystem or pathway that their identifiers have in BiGG, VMH, KEGG or MetaCyc, so a group may be only a fragment of its pathway.

reaction | equation | compartment | EC | gene rule | PMID
dimethyallyl diphosphate:NADP+ oxidoreductase | NADPH + H+ + 1-Hydroxy-2-methyl-2-butenyl 4-diphosphate => H2O + NADP + DMAPP | cytosol | 1.17.1.2 | AT984_RS10600 | -
Dimethylallyl-diphosphate:isopentenyl-diphosphate | Isopentenyldiphosphate + DMAPP => PPi + H+ + Geranyldiphosphate | cytosol | 2.5.1.1 | AT984_RS14540 and AT984_RS03830 | -
Geranyl-diphosphate:isopentenyl-diphosphate geranyltrans-transferase | Isopentenyldiphosphate + Geranyldiphosphate => PPi + H+ + Farnesyldiphosphate | cytosol | 2.5.1.10 | AT984_RS03830 and AT984_RS14540 | -
trans,trans-Farnesyl-diphosphate:isopentenyl-diphosphate farnesyltranstransferase | Isopentenyldiphosphate + Farnesyldiphosphate => PPi + H+ + Geranylgeranyl diphosphate | cytosol | 2.5.1.29 | AT984_RS14540 | -
Undecaprenyl diphosphate synthase | 8 Isopentenyldiphosphate + Farnesyldiphosphate <=> 8 PPi + 8 H+ + Bactoprenyl diphosphate | cytosol | 2.5.1.31 | AT984_RS12470 | -
1-Deoxy-D-xylulose-5-phosphate isomeroreductase | NADP + 2-C-methyl-D-erythritol4-phosphate <=> NADPH + H+ + 1-deoxy-D-xylulose5-phosphate | cytosol | 1.1.1.267 | AT984_RS12460 | -
1-hydroxy-2-methyl-2-(E)-butenyl 4-diphosphate reductase (dmpp) | NADH + H+ + 1-Hydroxy-2-methyl-2-butenyl 4-diphosphate => H2O + NAD + DMAPP | cytosol | 1.17.1.2 | AT984_RS10600 | -
isopentenyl-diphosphate:NAD+ oxidoreductase | NADH + H+ + 1-Hydroxy-2-methyl-2-butenyl 4-diphosphate => H2O + NAD + Isopentenyldiphosphate | cytosol | 1.17.1.2 | AT984_RS10600 | -
CTP: 2-C-Methyl-D-erythritol 4-phosphate cytidylyltransferase | CTP + 2-C-methyl-D-erythritol4-phosphate <=> PPi + 4--cytidine5-diphospho-2-C-methyl-D-erythritol | cytosol | 2.7.7.60 | AT984_RS11650 | -
ATP:4-(Cytidine 5'-diphospho)-2-C-methyl-D-erythritol 2-phosphotransferase | ATP + 4--cytidine5-diphospho-2-C-methyl-D-erythritol <=> ADP + H+ + 2-phospho-4--cytidine5-diphospho-2-C-methyl-D-erythritol | cytosol | 2.7.1.148 | AT984_RS01670 | -
2-Phospho-4-(cytidine 5'-diphospho)-2-C-methyl-D-erythritol CMP-lyase (cyclizing) | 2-phospho-4--cytidine5-diphospho-2-C-methyl-D-erythritol <=> CMP + 2-C-methyl-D-erythritol2-4-cyclodiphosphate | cytosol | 4.6.1.12 | AT984_RS11625 | -
isopentenyl-diphosphate:NAD(P)+ oxidoreductase | NADPH + H+ + 1-Hydroxy-2-methyl-2-butenyl 4-diphosphate => H2O + NADP + Isopentenyldiphosphate | cytosol | 1.17.1.2 | AT984_RS10600 | -

Subsystem: Terpenoid backbone biosynthesis